DTDP-L-rhamnose biosynthesis in Jezberella montanilacus

Class: Carbohydrate biosynthesis. Proteins placed by automatic annotation (unreviewed entries).

Member: dTDP-4-dehydrorhamnose 3,5-epimerase (EC 5.1.3.13). Genes: BCM14_1445 (A0A2T0XI73)
  dTDP-4-dehydro-6-deoxy-alpha-D-glucose = dTDP-4-dehydro-beta-L-rhamnose [RHEA:16969]
Member: dTDP-4-dehydrorhamnose reductase (EC 1.1.1.133). Genes: BCM14_1473 (A0A2T0XID5), BCM14_1539 (A0A2T0XIG2)
  dTDP-beta-L-rhamnose + NADP(+) = dTDP-4-dehydro-beta-L-rhamnose + NADPH + H(+) [RHEA:21796]
